RNA biosynthesis > RNA polymerase II-dependent transcription > RNA polymerase-II assembly and nuclear import > nuclear import factor (RIMA)
Allium sativum, MapMan bin assignment (PLAZA 5.0)

Identifier: 15.3.1.2
Parent bin: RNA biosynthesis > RNA polymerase II-dependent transcription > RNA polymerase-II assembly and nuclear import

Genes assigned to this bin (1):
- Asa8G04166
